2741495.3 (emmamglass/ProbioticsAndWomensHealth): Reactions with no subsystem
Organism: Sphingomonas hominis
101 reactions and 178 genes.
Identifiers like arp:NIES39_C01090 are KEGG genes, often of other species, which seem to stand in for this genome's matching genes.

1. Pled, EC 2.7.7.65
   2 GTP <-> 2 PPi + 2 H+ + cdiGMP  (cytosol)
   Genes: arp:NIES39_C01090 or kst:KSMBR1_1896 or hahe:ENC22_17075 or dal:Dalk_2974 or pspo:PSPO_a3253 or bur:Bcep18194_C6727 or sva:SVA_0957 or apra:G3A50_01525 or ade:Adeh_0571 or rhm:B5V46_11090 or dej:AWY79_05165 or bbar:RHAL1_02236 or halo:BWR19_18545 or geh:HYN69_04930 or rsb:RS694_11490 or samy:DB32_004695 or aoz:HUE56_14335 or dak:DaAHT2_1538 or tjr:TherJR_1765 or woc:BA177_04115 or mtim:DIR46_04515 or din:Selin_2550 or amyy:YIM_28115 or ank:AnaeK_3557 or synp:Syn7502_00472 or gbm:Gbem_3097 or mbu:Mbur_2108 or sesp:BN6_07160 or mbu:Mbur_1899

2. Phosphodiesterase (Misleading), EC 3.1.4.52
   H2O + cdiGMP <-> 5'-Phosphoguanylyl(3'->5')guanosine + H+  (cytosol)
   Genes: ery:CP97_09205 or bsan:CHH28_07175 or lbq:CKQ53_14005 or jeu:BJP62_14205 or salh:HMF8227_02526

3. Cytochrome C Oxidase, EC 1.7.2.1, 1.9.3.1
   4 Cytochrome c2+ + O2 + 4 H+ <-> 4 Cytochrome c3+ + 2 H2O  (cytosol)
   Genes: stax:MC45_15350 or stax:MC45_15380 or rhj:HZY79_01585 or hhy:Halhy_4875 or bov:BOV_0478 or rsp:RSP_0117 or stax:MC45_15385 or smy:BJP26_04345

4. Glucose 6-Phosphate Dehydrogenase (G6P-A), EC 1.1.1.49
   6-O-phosphonato-alpha-D-glucopyranose + NADP <-> NADPH + H+ + 6-phospho-D-glucono-1-5-lactone  (cytosol)
   Genes: stax:MC45_04305

5. ATP:N-acetyl-D-glucosamine 1-phosphotransferase, EC 2.7.1.162
   N-Acetyl-beta-D-glucosamine + ATP <-> 2-acetamido-2-deoxy-1-O-phosphonato-alpha-D-glucopyranose + ADP + H+  (cytosol)
   Genes: rec:RHECIAT_CH0000030 or sgn:SGRA_0649 or sphf:DM480_12345 or ecog:FIV45_00980

6. Histidinol dehydrogenase, EC 1.1.1.23
   H2O + 2 NAD + L-Histidinol <-> 2 NADH + 3 H+ + L-Histidine  (cytosol)
   Genes: smy:BJP26_06710

7. Protein biosynthesis
   0.5 L-Alanine + 0.25 L-Arginine + 0.5 L-Asparagine + 0.5 L-Aspartate + 0.05 L-Cysteine + 0.25 L-Glutamine + 0.5 L-Glutamate + 0.5 Glycine + 0.05 L-Histidine + 0.5 L-Isoleucine + 0.5 L-Leucine + 0.5 L-Lysine + 0.25 L-Methionine + 0.5 L-Phenylalanine + 0.25 L-Proline + 0.5 L-Serine + 0.5 L-Threonine + 0.05 L-Tryptophan + 0.25 L-Tyrosine + 0.5 L-Valine + H2O + 20 ATP -> Protein biosynthesis + 20 ADP + 20 Phosphate  (cytosol)

8. Biomass Reaction
   0.4 Protein biosynthesis + 0.15 RNA transcription + 0.05 DNA replication + 0.05 Lipid + 0.2 Cofactor Pool + 20 H2O + 20 ATP -> Biomass + 20 ADP + 20 Phosphate  (cytosol)

9. Citrate Oxaloacetate-Lyase (Forming Acetate From The Pro-S Carboxymethyl Group Of Citrate), EC 4.1.3.6
   Citrate <-> Acetate + Oxaloacetate  (cytosol)
   Genes: spau:DRN02_011325 or spkc:KC8_08515

10. O3-Acetyl-L-serine acetate-lyase (adding hydrogen sulfide), EC 2.5.1.47, 2.5.1.49
   H2S2O3 + O-Acetyl-L-serine + trdrd <-> L-Cysteine + Acetate + H+ + Sulfite + trdox  (cytosol)
   Genes: rpm:RSPPHO_02409 or snj:A7E77_03285 or sphf:DM480_13975 or npn:JI59_20670 or pfla:Pflav_073950

11. Hydrogen Sulfide Nadp Oxidoreductase
   3 H2O + NADP + H2S <-> NADPH + 5 H+ + Sulfite  (cytosol)
   Genes: splk:AV944_05575 or dia:Dtpsy_3436 or dih:G7047_06440

12. Melibiose Galactohydrolase (Glc-A)
   H2O + Melibiose <-> Galactose + ALPHA-D-GLUCOSE  (cytosol)
   Genes: stax:MC45_12665

13. B-Galactosidase, EC 3.2.1.108, 3.2.1.23
   D-Glucose + Galactose -> LACT + H2O  (cytosol)
   Genes: lrs:PX52LOC_03356

14. 4-O-beta-D-mannopyranosyl-D-glucopyranose:phosphate alpha-D-mannosyltransferase, EC 2.4.1.281
   D-Mannose1-phosphate + ALPHA-D-GLUCOSE -> (Glc)1 (Man)1 + Phosphate  (cytosol)
   Genes: sphn:BV902_25990 or rix:RO1_18090

15. CrtZ, EC 1.14.13.129
   beta-Carotene + 2 NADH + 2 O2 + 2 H+ -> Zeaxanthin + 2 H2O + 2 NAD  (cytosol)
   Genes: stax:MC45_13565

16. rxn03282, EC 1.1.1.1
   5beta-Cholestane-3alpha,7alpha,26-triol + NAD <-> 3alpha,7alpha-Dihydroxy-5beta-cholestan-26-al + NADH + H+  (cytosol)
   Genes: rpc:RPC_2974 or bgd:bgla_1g27070 or rpb:RPB_1148 or xom:XOO1325

17. 3alpha,7alpha-Dihydroxy-5beta-cholestan-26-al:NAD+ oxidoreductase, EC 1.2.1.3
   H2O + NAD + 3alpha,7alpha-Dihydroxy-5beta-cholestan-26-al <-> 3alpha,7alpha-Dihydroxy-5beta-cholestanate + NADH + 2 H+  (cytosol)
   Genes: bxe:Bxe_A0172 or sphf:DM480_12270

18. NADH:(quinone-acceptor) oxidoreductase, EC 1.6.5.2
   Vitamin K + NADH + H+ <-> Reduced Vitamin K + NAD  (cytosol)
   Genes: sro:Sros_2210 or pact:CA264_10595 or esj:SJ05684_b55300 or stax:MC45_09520 or afs:AFR_33070 or dat:HRM2_16600

19. ATP:adenylylsulfate 3'-phosphotransferase, EC 2.7.1.25
   ATP + Adenylylselenate <-> 3'-Phosphoadenylylselenate + ADP + H+  (cytosol)
   Genes: anc:GBB76_10480 or cpat:CLPA_c35200 or gpo:GPOL_c14190 or bra:BRADO1063 or ssan:NX02_12635

20. dTDPglucose 4-epimerase, EC 5.1.3.2
   dTDPglucose <-> dTDP-galactose  (cytosol)
   Genes: syb:TZ53_13920 or splk:AV944_04165 or tcb:TCARB_0883 or fra:Francci3_2527

21. UDP-N-acetyl-D-glucosamine:protein-O-beta-N-acetyl-D-glucosaminyl transferase, EC 2.4.1.255
   UDP-N-acetylglucosamine + [Protein]-L-serine <-> [Protein]-3-O-(N-acetyl-D-glucosaminyl)-L-serine + UDP  (cytosol)
   Genes: hadh:FRZ61_11600 or dar:Daro_0785

22. Atp:L-Selenomethione S-Adenosyltransferase, EC 2.5.1.6
   Selenomethionine + H2O + ATP <-> Se-Adenosylselenomethionine + Phosphate + PPi + H+  (cytosol)
   Genes: stax:MC45_09490

23. (FeFe)-hydrogenase, EC 1.12.7.2, 1.12.99.-
   2 H+ + 2 Reducedferredoxin <-> 2 Oxidizedferredoxin + H2  (cytosol)
   Genes: kpf:IX53_06785 or atm:ANT_22050 or bana:BARAN1_0181

24. E 4 Hydroxy 3 Methylbut 2 En 1 Yl Diphosphate Oxidized Ferredoxin Oxidoreductase Hydrating
   10 H+ + 5 2-C-methyl-D-erythritol2-4-cyclodiphosphate + 2 Reducedferredoxin <-> 5 H2O + 5 1-Hydroxy-2-methyl-2-butenyl 4-diphosphate + 2 Oxidizedferredoxin  (cytosol)

25. Zeta Carotene Hydrogen Donor Oxygen Oxidoreductase
   Neurosporene + H2 -> zeta-Carotene  (cytosol)
   Genes: sphf:DM480_06135

26. rxn41598_c, EC 1.18.6.2
   40 H2O + 40 ATP + N2 + 12 Reduced-ferredoxins <-> 40 ADP + 40 Phosphate + 2 NH3 + 26 H+ + 3 H2 + 12 Oxidized-ferredoxins  (cytosol)

27. Fructokinase, EC 2.7.1.1, 2.7.1.4
   ATP + D-Fructose <-> ADP + H+ + D-fructose-6-phosphate  (cytosol)
   Genes: bme:BMEI1779 or sphf:DM480_11880

28. Methanol Hydrogen Peroxide Oxidoreductase, EC 1.11.1.21, 1.11.1.6, 1.11.1.7
   Methanol + H2O2 -> Formaldehyde + 2 H2O  (cytosol)
   Genes: sphf:DM480_10785 or nou:Natoc_3642 or sauo:BV401_39280 or span:AWL63_07520 or hda:BB347_06100

29. (S)-2-Acetolactate pyruvate-lyase (carboxylating), EC 2.2.1.6
   2-Hydroxyethyl-ThPP + Pyruvate <-> (2S)-2-hydroxy-2-methyl-3-oxobutanoate + TPP  (cytosol)
   Genes: skr:BRX40_13455 or snj:A7E77_13175 or smy:BJP26_05190

30. (S)-2-Aceto-2-hydroxybutanoate pyruvate-lyase (carboxylating), EC 2.2.1.6
   2-Oxobutyrate + 2-Hydroxyethyl-ThPP <-> 2-Aceto-2-hydroxybutanoate + TPP  (cytosol)
   Genes: skr:BRX40_13455 or snj:A7E77_13175 or smy:BJP26_05190

31. 2-Acetolactate pyruvate-lyase (carboxylating), EC 2.2.1.6
   Pyruvate + 2-Hydroxyethyl-ThPP <-> TPP + ALCTT  (cytosol)
   Genes: skr:BRX40_13455 or snj:A7E77_13175 or smy:BJP26_05190

32. 3'(2'),5'-BISPHOSPHATE-NUCLEOTIDASE-RXN, EC 3.1.3.7
   Adenosine 3-5-bisphosphate + H2O -> Phosphate + AMP  (cytosol)
   Genes: dal:Dalk_2742 or smag:AN936_08620

33. Monocarboxylic acid amide amidohydrolase, EC 3.5.1.4
   Monocarboxylic acid amide + H2O <-> Carboxylic acid + NH3  (cytosol)
   Genes: stax:MC45_12165 or vei:Veis_0353 or snj:A7E77_01285 or lagg:B0E33_10030

34. Nicotinate Nucleotide Pyrophosphate Phosphoribosyltransferase Carboxylating
   5 PRPP + 3 Quinolinate + H+ -> 13 CO + 3 Nicotinate ribonucleotide + 6 PPi  (cytosol)
   Genes: ssan:NX02_16175

35. rxn03431, EC 1.1.2.8
   NA 1986 + Pyrroloquinoline-quinone -> PQQH2 + 2-Propyn-1-al  (cytosol)
   Genes: pbas:SMSP2_00328

36. 2-Propyn-1-al:NAD+ oxidoreductase, EC 1.2.1.3
   H2O + NAD + 2-Propyn-1-al <-> Propynoate + NADH + 2 H+  (cytosol)
   Genes: bxe:Bxe_A0172 or sphf:DM480_12270

37. Cyanoglycoside glucohydrolase, EC 3.2.1.21
   Cyanoglycoside + H2O <-> Cyanohydrin + D-Glucose  (cytosol)
   Genes: sphf:DM480_12785 or bis:DXK01_002960 or mfol:DXT68_14260 or now:GBF35_11770 or snj:A7E77_11720 or cman:A9D14_07925 or stax:MC45_16065 or splk:AV944_07190 or lxy:O159_27230 or sphm:G432_12105 or lpk:LACPI_0678 or salh:HMF8227_00894 or stax:MC45_12660

38. UDP-glucose:ditrans,octacis-undecaprenyl-phosphate glucose phosphotransferase, EC 2.7.8.31
   (2Z,6Z,10Z,14Z,18Z,22Z,26Z,30Z,34E,38E)-3,7,11,15,19,23,27,31,35,39,43-undecamethyltetratetraconta-2,6,10,14,18,22,26,30,34,38,42-undecaen-1-yl phosphate + UDP-glucose <-> alpha-D-Glucopyranosyl-diphospho-ditrans,octacis-undecaprenol + UMP  (cytosol)
   Genes: nim:W01_08590 or hrr:HZS55_05840 or pbor:BSF38_00473 or bbt:BBta_1068 or blag:BLTE_15470

39. 1.3.1.10-RXN, EC 1.3.1.104, 1.3.1.39
   Acyl-[acyl-carrier protein] + NADP <-> trans-2,3-Dehydroacyl-[acyl-carrier protein] + NADPH + H+  (cytosol)
   Genes: sphj:BSL82_00275

40. Alpha-Amylase, Amy3, Putative / 1,4-Alpha-D-Glucan Glucanohydrolase, Putative, EC 3.2.1.1
   Starch <-> Dextrin  (cytosol)
   Genes: cfh:C1707_07885

41. 2-Methyl-3-oxopropanoate:NAD+ oxidoreductase (CoA-propanoylating), EC 1.2.1.27
   3-Oxo-2-methylpropanoate + NAD + CoA <-> NADH + CO2 + Propionyl-CoA  (cytosol)
   Genes: stax:MC45_12850

42. N-Acetylmuramoyl-Ala amidohydrolase, EC 3.5.1.28
   N-Acetylmuramoyl-Ala + H2O <-> N-Acetyl-D-muramoate + L-Alanine  (cytosol)
   Genes: snj:A7E77_10145 or orm:HTY61_15635 or spau:DRN02_006500 or pars:DRW48_10105 or span:AWL63_05040

43. Protein N6 Octanoyl Lysine Sulfur Sulfurtransferase
   2 S + Protein N6-(octanoyl)lysine + S-Adenosyl-L-methionine <-> 5'-Deoxyadenosine + Protein N6-(lipoyl)lysine + L-Methionine + H+  (cytosol)
   Genes: splk:AV944_11330

44. [enzyme]-S-sulfanylcysteine:tRNA-uridine sulfurtransferase(ATP-hydrolysing), EC 2.8.1.4
   tRNA uridine + C15812 + ATP <-> tRNA containing s2U + C15811 + PPi + AMP  (cytosol)
   Genes: splk:AV944_16365

45. Udp Glucose Nad 6 Oxidoreductase
   H2O + NAD + UDP-glucose -> UDPglucuronate + NADH + 4 H+  (cytosol)
   Genes: span:AWL63_09790

46. Alpha-D-Glucuronate:N-Acetyl-Beta-D-Galactosaminyl-(1->4)-Beta-D-Glucuronosyl-Proteoglycan 3-Beta-Glucuronosyltransferase, EC 2.4.1.226
   N-Acetyl-beta-D-galactosaminyl-(1->4)-beta-D- glucuronosylproteoglycan + UDPglucuronate <-> beta-D-Glucuronosyl-(1->3)-N-acetyl-beta-D-galactosaminyl-(1->4)- beta-D-glucuronosylproteoglycan + UDP  (cytosol)
   Genes: this:HZT40_01845

47. N-acyl-L-homoserine-lactone lactonohydrolase, EC 3.1.1.81
   N-Acyl-L-homoserine lactone + H2O <-> N-Acyl-L-homoserine + H+  (cytosol)
   Genes: cwo:Cwoe_1580 or pig:EGT29_23595

48. 4-(phosphonooxy)threonine:NAD oxidoreductase, EC 1.1.1.262
   NAD + 4-(Phosphonooxy)-threonine -> NADH + CO2 + 3-Amino-2-oxopropyl phosphate  (cytosol)
   Genes: splk:AV944_11425 or rhj:HZY79_12550

49. L-Phenylalanine,Tetrahydrobiopterin:Oxygen Oxidoreductase(4-Hydroxylating), EC 1.14.16.1
   O2 + L-Phenylalanine + Tetrahydrobiopterin -> 4a-Hydroxytetrahydrobiopterin + L-Tyrosine  (cytosol)
   Genes: stax:MC45_11045

50. 4a-hydroxytetrahydrobiopterin hydro-lyase, EC 4.2.1.96
   4a-Hydroxytetrahydrobiopterin <-> H2O + Dihydrobiopterin  (cytosol)
   Genes: snj:A7E77_06105

51. Dihydrolipoyllysine-Residue (2-Methylpropanoyl)Transferase, Isovaleryl-Coa Forming, EC 2.3.1.168
   S-(3-Methylbutanoyl)-dihydrolipoamide + CoA <-> Dihydrolipoamide + Isovaleryl-CoA  (cytosol)
   Genes: stax:MC45_11220

52. Dihydrolipoamide Dehydrogenase, EC 1.8.1.4
   Dihydrolipoamide + NAD <-> Lipoamide + NADH + H+  (cytosol)
   Genes: snj:A7E77_03360 or metd:C0214_22415 or sphf:DM480_11240

53. 3-Methyl-2-Oxobutanoate:Lipoamide Oxidoreductase(Decarboxylating And Acceptor-2-Methylpropanoylating), EC 1.2.4.4
   3-Methyl-2-oxobutanoate + H+ + Lipoamide -> S-(2-Methylpropionyl)-dihydrolipoamide + CO2  (cytosol)
   Genes: stax:MC45_11230 or phm:PSMK_10410 or span:AWL63_02875

54. 2-oxoisovalerate dehydrogenase, putative / 3-methyl-2-oxobutanoate dehydrogenase, putative / branched-chain alpha-keto acid dehydrogenase E1 alpha subunit, putative, EC 1.2.4.4
   2-Oxo-3-methylvalerate + H+ + Lipoamide <-> S-(2-Methylbutanoyl)-dihydrolipoamide + CO2  (cytosol)
   Genes: stax:MC45_11230 or phm:PSMK_10410 or span:AWL63_02875

55. Dihydrolipoyllysine-Residue (2-Methylpropanoyl)Transferase, 2-Methylbutanoyl-Coa Forming, EC 2.3.1.168
   CoA + S-(2-Methylbutanoyl)-dihydrolipoamide <-> 2-Methylbutyryl-CoA + Dihydrolipoamide  (cytosol)
   Genes: stax:MC45_11220

56. PYRUVATEDECARB-RXN, EC 1.2.4.1
   Pyruvate + H+ + Lipoamide -> S-Acetyldihydrolipoamide + CO2  (cytosol)
   Genes: sphf:DM480_13990 or splk:AV944_08785

57. Aconitate Hydratase, Glyoxysome, EC 4.2.1.3
   Citrate <-> Isocitrate  (cytosol)
   Genes: stax:MC45_05855

58. CTP:tRNA cytidylyltransferase, EC 2.7.7.72
   tRNA with a 3' cytidine + CTP <-> tRNA with a 3' CC + PPi + H+  (cytosol)
   Genes: nwi:Nwi_2622 or rix:RO1_36970

59. ATP:tRNA adenylyltransferase, EC 2.7.7.72
   tRNA with a 3' CC + ATP <-> tRNA with a 3' CCA end + PPi + H+  (cytosol)
   Genes: nwi:Nwi_2622 or rix:RO1_36970

60. menaquinol:O2 oxidoreductase (H+-transporting), EC 1.10.3.12
   O2 + 2 Menaquinol <-> 2 H2O + 2 mql7  (cytosol)
   Genes: pms:KNP414_07180 or tvu:AB849_010780 or pbk:Back11_60130 or gsr:GS3922_15980

61. tRNA-guanine:queuine tRNA-ribosyltransferase, EC 2.4.2.29
   Base Q + tRNA guanine <-> tRNA queuine + Guanine  (cytosol)
   Genes: snj:A7E77_04930 or psf:PSE_3210

62. Plastoquinol:oxidized-plastocyanin oxidoreductase, EC 1.10.9.1
   Plastoquinol-9 + 2 Oxidized plastocyanin <-> Plastoquinone A + 2 Reduced plastocyanin + 2 H+  (cytosol)
   Genes: ssyi:EKG83_35765 or acy:Anacy_0767

63. Plastoquinol:oxidized-plastocyanin oxidoreductase, EC 1.10.9.1
   Plastoquinol-1 + 2 Oxidized plastocyanin <-> Plastoquinone-1 + 2 H+ + 2 Reduced plastocyanin  (cytosol)
   Genes: ssyi:EKG83_35765 or acy:Anacy_0767

64. glutathione-disulfide reductase, EC 1.8.1.7
   NADH + H+ + Oxidized glutathione <-> NAD + 2 GSH  (cytosol)
   Genes: spau:DRN02_009510 or xau:Xaut_2904

65. Se-Adenosylselenohomocysteine hydrolase, EC 3.3.1.1
   Se-Adenosylselenohomocysteine + H2O <-> Selenohomocysteine + Adenosine  (cytosol)
   Genes: splm:BXU08_02095

66. Dolichyl-phosphate-D-mannose:protein O-D-mannosyltransferase, EC 2.4.1.109
   Protein serine + Dolichyl phosphate D-mannose <-> O-D-Mannosylprotein + H+ + Dolichyl phosphate  (cytosol)
   Genes: stax:MC45_10015

67. Acyl-CoA:methylmalonyl-CoA C-acyltransferase (decarboxylating, oxoacyl- and enoyl-reducing), EC 2.3.1.111
   Acyl-CoA + NADPH + 4 H+ + L-methylmalonyl-CoA <-> Multi-methyl-branched acyl-CoA + H2O + NADP + CoA + CO2  (cytosol)
   Genes: fal:FRAAL1289

68. (3R)-3-hydroxyacyl-CoA hydro-lyase, EC 4.2.1.119
   (R)-3-Hydroxyacyl-CoA <-> trans-2-Enoyl-CoA + H2O  (cytosol)
   Genes: pcay:FRD00_09620

69. 2-dehydro-L-idonate:NADP+ 5-oxidoreductase, EC 1.1.1.274
   2-Dehydro-D-galactonate + NADP <-> 2,5-diketo-D-gluconate + NADPH + H+  (cytosol)
   Genes: brz:CFK38_03470 or spau:DRN02_009885

70. Udp-N-Acetyl-D-Galactosamine:D-Glucuronyl-N-Acetyl-1,3-Beta-D-Galactosaminylproteoglycan Beta-1,4-N-Acetylgalactosaminyltransferase, EC 2.4.1.175
   D-Glucuronyl-N-acetyl-1,3-beta-D-galactosaminylproteoglycan + UDP-N-acetyl-D-galactosamine <-> N-Acetyl-beta-D-galactosaminyl-1,4-beta-D-glucuronyl-N-acetyl-1,3- beta-D-galactosaminylproteoglycan + UDP  (cytosol)
   Genes: this:HZT40_01845

71. Acylphosphatase, EC 3.6.1.7
   H2O + 1,3-Bisphospho-D-glycerate -> Phosphate + H+ + 3-Phosphoglycerate  (cytosol)
   Genes: swi:Swit_4771

72. (5-L-Glutamyl)-Peptide:Se-Methylselenocysteine 5-Glutamyltransferase, EC 2.3.2.2
   Se-Methylselenocysteine + (5-L-Glutamyl)-peptide <-> 5-L-Glutamyl-Se-methylselenocysteine + Peptide  (cytosol)
   Genes: ssy:SLG_01570

73. gamma-glutamyltranspeptidase family protein, EC 2.3.2.2
   Leukotriene C4 + H2O <-> LTD4 + 2-Aminoglutaric acid  (cytosol)
   Genes: ssy:SLG_01570

74. Gamma Glutamyl Beta Aminopropiononitrile Amidohydrolase
   2-Aminoglutaric acid + H+ + L-3-Cyanoalanine -> gamma-Glutamyl-3-aminopropiononitrile + H2O + CO2  (cytosol)
   Genes: ssy:SLG_01570

75. diacylglycerol kinase (n-C16:0), EC 2.7.1.107
   1,2-Diacyl-sn-glycerol dihexadecanoyl + ATP <-> 1,2-dihexadecanoyl-sn-glycerol 3-phosphate + ADP  (cytosol)

76. CDP-diacylglycerol synthetase (n-C16:0), EC 2.7.7.41
   CTP + 1,2-dihexadecanoyl-sn-glycerol 3-phosphate <-> PPi + H+ + CDP-1,2-dihexadecanoylglycerol  (cytosol)

77. Phosphatidylglycerol synthase (n-C16:0), EC 2.7.8.5
   CDP-1,2-dihexadecanoylglycerol + Glycerol-3-phosphate <-> Phosphatidylglycerophosphate dihexadecanoyl + CMP  (cytosol)

78. Lipid composition
   0.005 Diglucosyl-1,2 dimyristoylglycerol + 0.005 Phosphatidylglycerophosphate ditetradecanoyl + 0.005 Phosphatidylglycerophosphate dihexadecanoyl + 0.005 Phosphatidylglycerol dioctadecanoyl + 0.005 Diglucosyl-1,2 dipalmitoylglycerol + 0.005 Monoglucosyl-1,2 dipalmitoylglycerol + 0.005 Monoglucosyl-1,2 dimyristoylglycerol -> Lipid  (cytosol)

79. Phospholipase A1 (phosphatidate, n-C16:0) (periplasm), EC 3.1.1.32
   H2O + 1,2-dihexadecanoyl-sn-glycerol 3-phosphate <-> H+ + Palmitate + 2-hexadecanoyl-sn-glycerol 3-phosphate  (cytosol)

80. Lysophospholipase L2 (2-acylglycerophosphotidate, n-C16:0), EC 3.1.1.5
   2-hexadecanoyl-sn-glycerol 3-phosphate + H2O <-> 2 H+ + Glycerol-3-phosphate + Palmitate  (cytosol)

81. Phosphatidylglycerol synthase (n-C14:0), EC 2.7.8.5
   CDP-1,2-ditetradecanoylglycerol + Glycerol-3-phosphate <-> Phosphatidylglycerophosphate ditetradecanoyl + CMP  (cytosol)

82. Lysophospholipase L1 (2-acylglycerophosphotidate, n-C18:0) (periplasm), EC 3.1.1.5
   1-octadecanoyl-sn-glycerol 3-phosphate + H2O <-> H+ + Glycerol-3-phosphate + ocdca  (cytosol)

83. myristoyl-glycerol-3-phosphate O-acyltransferase, EC 2.3.1.15
   Glycerol-3-phosphate + Myristoyl-CoA <-> 1-tetradecanoyl-sn-glycerol 3-phosphate + CoA  (cytosol)

84. myristoyl-1-acylglycerol-3-phosphate O-acyltransferase, EC 2.3.1.51
   H+ + Myristoyl-CoA + 1-tetradecanoyl-sn-glycerol 3-phosphate <-> CoA + 1,2-ditetradecanoyl-sn-glycerol 3-phosphate  (cytosol)

85. CDP-Diacylglycerol pyrophostatase (n-C14:0), EC 3.6.1.26
   CDP-1,2-ditetradecanoylglycerol + H2O <-> 1,2-ditetradecanoyl-sn-glycerol 3-phosphate + CMP + H+  (cytosol)

86. diacylglycerol kinase (n-C14:0), EC 2.7.1.107
   ATP + 1,2-Diacyl-sn-glycerol ditetradecanoyl <-> ADP + 1,2-ditetradecanoyl-sn-glycerol 3-phosphate  (cytosol)

87. Phospholipase A2 (phosphatidate, n-C18:0) (periplasm), EC 3.1.1.4
   H2O + 1,2-dioctadecanoyl-sn-glycerol 3-phosphate <-> 2 H+ + ocdca + 1-octadecanoyl-sn-glycerol 3-phosphate  (cytosol)

88. fatty acid synthase (n-C18:0)
   2 NADPH + 3 H+ + Malonyl-CoA + Palmitate -> ocdca + H2O + 2 NADP + CoA + CO2  (cytosol)

89. myristoyl-UDP-glucosyltransferase (monoglucosyl)
   1,2-Diacyl-sn-glycerol ditetradecanoyl + UDP-glucose <-> Monoglucosyl-1,2 dimyristoylglycerol + UDP  (cytosol)

90. myristoyl-UDP-glucosyltransferase (diglucosyl)
   UDP-glucose + Monoglucosyl-1,2 dimyristoylglycerol <-> UDP + Diglucosyl-1,2 dimyristoylglycerol  (cytosol)

91. Sodium Pump, EC 3.6.3.9, 7.2.2.l
   2 K+ [extracellular] + 3 Na+ [extracellular] + H2O [extracellular] + ATP [cytosol] <-> 2 K+ [cytosol] + 3 Na+ [cytosol] + ADP [cytosol] + Phosphate [cytosol] + H+ [cytosol]

92. RNA transcription
   0.5 CTP + 0.5 UTP + 2 ATP + 0.5 GTP + H2O -> RNA transcription + 2 ADP + 2 Phosphate + PPi  (cytosol)

93. Cofactor Pool
   0.005 Mg + 0.005 Ca2+ + 0.005 BIOT + 0.005 PAN + 0.005 Pyridoxol + 0.005 Folate + 0.005 Nicotinamide + 0.005 ABEE + 0.005 Riboflavin + 0.005 Thiamin + 0.005 Co2+ + 0.005 Mn2+ + 0.005 Na+ + 0.005 Fe2+ + 0.005 K+ + 0.005 Cl- + 0.005 Acetyl-CoA + 0.0005 CoA + 0.0005 FAD + 0.005 NAD + 0.005 NADH + 0.005 NADP + 0.005 NADPH + 0.005 ATP + 0.005 ADP + 0.5 Phosphate + 0.005 PPi + 0.005 GTP + 0.005 GDP -> Cofactor Pool  (cytosol)

94. DNA replication
   dATP + 0.5 dCTP + TTP + 0.5 dGTP + 4 ATP + H2O -> DNA replication + 4 ADP + 4 Phosphate + PPi  (cytosol)

95. palmitoyl-UDP-glucosyltransferase (monoglucosyl)
   UDP-glucose + 1,2-Diacyl-sn-glycerol dihexadecanoyl <-> UDP + Monoglucosyl-1,2 dipalmitoylglycerol  (cytosol)

96. palmitoyl-UDP-glucosyltransferase (diglucosyl)
   Monoglucosyl-1,2 dipalmitoylglycerol + UDP-glucose <-> Diglucosyl-1,2 dipalmitoylglycerol + UDP  (cytosol)

97. Hydrogen selenide:NADP+ oxidoreductase, EC 1.8.1.2
   3 H2O + 3 NADPH + Selenide <-> 3 NADP + 10 H+ + Selenite  (cytosol)

98. Acetyl-Coa Carboxylase (Biotin-Dependent), EC 6.4.1.2
   Carboxybiotin-carboxyl-carrier protein + Acetyl-CoA <-> Malonyl-CoA + Holo-[carboxylase]  (cytosol)
   Genes: splk:AV944_10925 or sphf:DM480_12625

99. biotin carboxylase, EC 6.3.4.14
   ATP + H2CO3 + Holo-[carboxylase] <-> ADP + Phosphate + H+ + Carboxybiotin-carboxyl-carrier protein  (cytosol)
   Genes: sphf:DM480_03455

100. cardiolipin synthase (periplasmic, n-C18:0)
   2 Phosphatidylglycerol dioctadecanoyl <-> cardiolipin tetraoctadecanoyl + Glycerol  (cytosol)

101. cardiolipin hydrolase (periplasm, n-C18:0)
   cardiolipin tetraoctadecanoyl + H2O <-> 1,2-dioctadecanoyl-sn-glycerol 3-phosphate + Phosphatidylglycerol dioctadecanoyl  (cytosol)